Protoheme biosynthesis in Alteraurantiacibacter buctensis

Class: Porphyrin-containing compound metabolism. Proteins placed by automatic annotation (unreviewed entries).

Sub-pathway: protoheme from protoporphyrin-IX
Step 1 of 1: protoporphyrin ferrochelatase (EC 4.98.1.1); coproporphyrin ferrochelatase (EC 4.99.1.9). Genes: hemH (GRI99_00815, A0A844YSX0)
  heme b + 2 H(+) = protoporphyrin IX + Fe(2+) [RHEA:22584]
  Fe-coproporphyrin III + 2 H(+) = coproporphyrin III + Fe(2+) [RHEA:49572]
